Ethanolamine, choline, phosphocholine metabolism in Aspergillus oryzae
Subsystem of pAo (panAsp-GEM), a genome-scale metabolic model of Aspergillus oryzae. It holds 6 reactions and 4 genes.

1. Serine decarboxylase, EC 4.1.1.-
   L-serine → CO2 + ethanolamine  (cytoplasm)

2. Ethanolamine kinase, EC 2.7.1.82
   ATP + ethanolamine → ADP + ethanolamine phosphate  (cytoplasm)
   Genes: cluster_6974

3. Phosphoethanolamine N-methyltransferase, EC 2.1.1.103
   ethanolamine phosphate + 3 S-adenosyl-L-methionine → choline phosphate + 3 S-adenosyl-L-homocysteine  (cytoplasm)
   Genes: cluster_442

4. Cholinephosphate cytidylyltransferase, EC 2.7.7.15
   CTP + choline phosphate → CDP-choline + diphosphate  (cytoplasm)
   Genes: cluster_8684

5. Phosphoethanolamine transferase, EC 2.7.7.14
   CTP + ethanolamine phosphate → CDP-ethanolamine + diphosphate  (cytoplasm)
   Genes: cluster_9167

6. Choline kinase, EC 2.7.1.32
   ATP + choline → ADP + choline phosphate + hydrogen  (cytoplasm)